One subsystem of AGORA2 Erwinia rhapontici BIGb0435, a genome-scale metabolic model of Erwinia rhapontici BIGb0435, version 2.01: 5 reactions and 10 genes.

1. Acetoacetyl Coenzyme A:Acetate Coa-Transferase, EC 6.2.1.16
   Acetoacetate + ATP + CoA -> Acetoacetyl-CoA + AMP + Diphosphate  (cytosol)
   Genes: (Erwinia_rhapontici_BIGb0435__.RAST.CDS.1051 or Erwinia_rhapontici_BIGb0435__.RAST.CDS.1437 or Erwinia_rhapontici_BIGb0435__.RAST.CDS.2327 or Erwinia_rhapontici_BIGb0435__.RAST.CDS.474 or Erwinia_rhapontici_BIGb0435__.RAST.CDS.2326) and unknown gene

2. 2-Oxobutanoate formate lyase, EC 2.3.1.54
   2-Oxobutanoate + CoA -> Formate + Propanoyl-CoA  (cytosol)
   Genes: Erwinia_rhapontici_BIGb0435__.RAST.CDS.3672 or Erwinia_rhapontici_BIGb0435__.RAST.CDS.138

3. Phosphate acetyltransferase, EC 2.3.1.8
   phosphate + Propanoyl-CoA -> CoA + Propanoyl phosphate  (cytosol)
   Genes: Erwinia_rhapontici_BIGb0435__.RAST.CDS.525

4. Propionate kinase, EC 2.7.2.1
   ADP + Propanoyl phosphate <-> ATP + Propionate  (cytosol)
   Genes: Erwinia_rhapontici_BIGb0435__.RAST.CDS.526

5. Acetate Coenzyme A Ligase (ADP-Forming), EC 6.2.1.13
   ATP + CoA + Propionate -> ADP + phosphate + Propanoyl-CoA  (cytosol)
   Genes: unknown gene and Erwinia_rhapontici_BIGb0435__.RAST.CDS.1870

Subsystem: Propanoate metabolism